Coenzyme A biosynthesis in Oribacterium parvum ACB1

Class: Cofactor biosynthesis. Proteins placed by automatic annotation (unreviewed entries).

Sub-pathway: CoA from (R)-pantothenate
Step 1 of 5: pantothenate kinase (EC 2.7.1.33). Genes: coaX (HMPREF9625_01380, G9WPU7)
  (R)-pantothenate + ATP = (R)-4'-phosphopantothenate + ADP + H(+) [RHEA:16373]
Step 4 of 5: pantetheine-phosphate adenylyltransferase (EC 2.7.7.3). Genes: coaD (HMPREF9625_00638, G9WMQ5)
  (R)-4'-phosphopantetheine + ATP + H(+) = 3'-dephospho-CoA + diphosphate [RHEA:19801]
Step 5 of 5: dephospho-CoA kinase (EC 2.7.1.24). Genes: coaE (HMPREF9625_00360, G9WL83)
  3'-dephospho-CoA + ATP = ADP + CoA + H(+) [RHEA:18245]
